Pathway: Basal transcription factors - Drosophila persimilis
KEGG pathway dpe03022
Organism: Drosophila persimilis (Eukaryotes > Animals > Insects > Diptera)
Genes are placed on KEGG's reference pathway by orthology. The organism may not use every step.
Class: Genetic Information Processing > Transcription

Genes
  TfIIA-L (6587873): transcription initiation factor IIA subunit 1 [K03122]
  TfIIA-S (6587755): transcription initiation factor IIA subunit 2 [K03123]
  TfIIB (6588961): transcription initiation factor IIB [K03124]
  6588087: uncharacterized protein LOC6588087 [K03120]
  Trf2 (6597721): uncharacterized protein LOC6597721 [K03120]
  Trf5 (6596370): TATA box-binding protein-like protein 2 [K03120]
  6602214: TBP-related factor [K03120]
  Tbp (6590357): TATA-box-binding protein [K03120]
  Taf1 (6591745): transcription initiation factor TFIID subunit 1 isoform X1 [K03125; EC 2.3.1.48, 2.7.11.1]
  Taf2 (6600235): transcription initiation factor TFIID subunit 2 [K03128]
  Taf7 (6594162): transcription initiation factor TFIID subunit 7 [K03132]
  113565957: transcription initiation factor TFIID subunit 7-like [K03132]
  113565958: transcription initiation factor TFIID subunit 7-like [K03132]
  6595363: transcription initiation factor TFIID subunit 7 [K03132]
  6603949: transcription initiation factor TFIID subunit 7 [K03132]
  Taf8 (6599266): transcription initiation factor TFIID subunit 8 [K14649]
  Taf3 (6601984): uncharacterized protein LOC6601984 isoform X1 [K14650]
  Taf10b (6596493): transcription initiation factor TFIID subunit 10b [K03134]
  Taf10 (6596494): transcription initiation factor TFIID subunit 10 [K03134]
  wda (6587831): TAF5-like RNA polymerase II p300/CBP-associated factor-associated factor 65 kDa subunit 5L [K03130]
  6593618: transcription initiation factor TFIID subunit 5 [K03130]
  Taf5 (6602103): transcription initiation factor TFIID subunit 5 [K03130]
  6595727: uncharacterized protein LOC6595727 [K03130]
  6595723: transcription initiation factor TFIID subunit 5 [K03130]
  6595735: transcription initiation factor TFIID subunit 5 [K03130]
  6594767: transcription initiation factor TFIID subunit 5 isoform X1 [K03130]
  6595728: transcription initiation factor TFIID subunit 5 [K03130]
  Taf4 (6599855): transcription initiation factor TFIID subunit 4 isoform X1 [K03129]
  Taf12 (6594155): transcription initiation factor TFIID subunit 12 [K03126]
  6597912: uncharacterized protein LOC6597912 [K03131]
  Taf6 (6602354): transcription initiation factor TFIID subunit 6 [K03131]
  6594326: uncharacterized protein LOC6594326 [K14535]
  Taf9 (6597565): transcription initiation factor TFIID subunit 9 [K03133]
  Taf11 (6588920): transcription initiation factor TFIID subunit 11 isoform X2 [K03135]
  Taf13 (6596533): transcription initiation factor TFIID subunit 13 [K03127]
  TfIIEalpha (6602805): general transcription factor IIE subunit 1 [K03136]
  TfIIEbeta (6599786): general transcription factor IIE subunit 2 [K03137]
  6591565: general transcription factor IIF subunit 1 [K03138]
  TfIIFalpha (6592040): general transcription factor IIF subunit 1 [K03138]
  TfIIFbeta (6594674): general transcription factor IIF subunit 2 [K03139; EC 5.6.2.-]
  Tfb1 (6590512): general transcription factor IIH subunit 1 [K03141]
  Ssl1 (6596169): general transcription factor IIH subunit 2 [K03142]
  6597273: general transcription factor IIH subunit 3 [K03143]
  Tfb4 (6595530): general transcription factor IIH subunit 3 [K03143]
  mrn (6597018): general transcription factor IIH subunit 4 [K03144]
  hay (6601388): general transcription and DNA repair factor IIH helicase subunit XPB [K10843; EC 5.6.2.4]
  Xpd (6600814): general transcription and DNA repair factor IIH helicase subunit XPD [K10844; EC 5.6.2.3]
  Tfb5 (6596360): general transcription factor IIH subunit 5 [K10845]
  Cdk7 (6596912): cyclin-dependent kinase 7 [K02202; EC 2.7.11.22, 2.7.11.23]
  Mat1 (6592512): CDK-activating kinase assembly factor MAT1 [K10842]
  CycH (6595784): cyclin-H [K06634]
